Pathway: Autophagy - yeast - Cryptococcus bacillisporus
KEGG pathway cbas04138
Organism: Cryptococcus bacillisporus (Eukaryotes > Fungi > Basidiomycetes > Tremellomycetes)
Derived from the reference map by orthology, which does not show that the pathway is active here.
Class: Cellular Processes > Transport and catabolism

[Interactions and regulation (reference wiring, genes placed by orthology)]
I312_102679/I312_103457 activates I312_101329/I312_103117.
I312_101329/I312_103117 indirectly inhibits I312_100776 and I312_100935 by phosphorylation.
I312_100935 activates I312_103563 and I312_100776.
I312_100776 activates I312_103563 and I312_102997 by phosphorylation.
I312_102997 activates I312_103563 and I312_104450.
I312_103563 binds I312_106293 and I312_103543.
I312_103563 activates I312_104450.
I312_100480/I312_102708 binds I312_104049.
I312_105961 binds I312_104049.
The complex of I312_100776 + I312_104137 + I312_102776 activates I312_104137 by phosphorylation.
I312_104137 indirectly activates I312_100776.
I312_103154 group (I312_103154, I312_103522, I312_102705, I312_100396, I312_103453, I312_103770, I312_104611) activates I312_103543.
I312_100974/I312_101659 inhibits the complex of I312_100480/I312_102708 + I312_104049 + I312_105961.
The complex of I312_100480/I312_102708 + I312_104049 + I312_105961 activates I312_106597 by phosphorylation.
The complex of I312_100480/I312_102708 + I312_104049 + I312_105961 inhibits I312_100935 by phosphorylation.
I312_106597 inhibits I312_106200 and I312_102322.
I312_106200 inhibits I312_101329/I312_103117 by phosphorylation.
The complex of I312_106032 + I312_106182 + I312_100480/I312_102708 + I312_104049 + I312_105961 inhibits I312_106032 by phosphorylation.
I312_106032 activates I312_106182 by phosphorylation.
The complex of I312_102721 + I312_100480/I312_102708 + I312_104049 + I312_105961 + I312_104531 activates I312_102721 by phosphorylation.
I312_102721 activates I312_104531.
I312_104531 indirectly inhibits I312_100776 by dephosphorylation.
I312_103395 inhibits I312_102721.
I312_101952 binds I312_101360.
I312_101360 activates 1-Phosphatidyl-D-myo-inositol by phosphorylation.
I312_105892 indirectly inhibits 1-Phosphatidyl-1D-myo-inositol 3-phosphate.
1-Phosphatidyl-1D-myo-inositol 3-phosphate activates I312_104450.
I312_105373 activates I312_101360.
I312_101335 activates 1-Phosphatidyl-1D-myo-inositol 3-phosphate by dephosphorylation.
I312_102198 indirectly inhibits 1-Phosphatidyl-1D-myo-inositol 3-phosphate.
I312_106175 activates I312_104478 and I312_100897.
I312_105871 binds I312_104478.
The complex of I312_104478 + I312_105871 indirectly activates I312_100897.
The complex of I312_104478 + I312_105871 activates I312_105507.
I312_105507 activates I312_100897.
I312_105390 activates I312_100897.
I312_105390 inhibits the complex of Phosphatidylethanolamine + I312_100897.

[Genes]
I312_100974 (91981022): serine palmitoyltransferase [K00654; EC 2.3.1.50]
I312_101659 (91981707): serine palmitoyltransferase [K00654; EC 2.3.1.50]
I312_101360 (91981408): phosphatidylinositol 3-kinase [K00914; EC 2.7.1.137]
I312_105892 (91985936): inositol-polyphosphate multikinase [K00915; EC 2.7.1.140, 2.7.1.151]
I312_101154 (91981202): uncharacterized protein [K01381; EC 3.4.23.25]
I312_106182 (91986225): translation initiation factor 2 subunit 1 [K03237]
I312_101329 (91981377): protein kinase A [K04345; EC 2.7.11.11]
I312_103117 (91983162): protein kinase A [K04345; EC 2.7.11.11]
I312_104531 (91984576): serine/threonine-protein phosphatase 2A catalytic subunit [K04382; EC 3.1.3.16]
I312_106200 (91986243): mitogen-activated protein kinase 7 [K04464; EC 2.7.11.24]
I312_102705 (91982752): actin related protein 2/3 complex, subunit 5 [K05754]
I312_100396 (91980444): actin related protein 2/3 complex, subunit 4 [K05755]
I312_103453 (91983498): actin related protein 2/3 complex, subunit 3 [K05756]
I312_103770 (91983815): actin related protein 2/3 complex, subunit 1A/1B [K05757]
I312_104611 (91984656): actin related protein 2/3 complex, subunit 2 [K05758]
I312_104096 (91984141): vesicle-fusing ATPase [K06027; EC 3.6.4.6]
I312_106151 (91986194): negative regulator of the PHO system [K06655; EC 2.7.11.22]
I312_103709 (91983754): MFS transporter, UMF1 family [K06902]
I312_104049 (91984094): serine/threonine-protein kinase mTOR [K07203; EC 2.7.11.1]
I312_100480 (91980528): regulatory associated protein of mTOR [K07204]
I312_102708 (91982755): regulatory associated protein of mTOR [K07204]
I312_102198 (91982246): inositol-hexakisphosphate 5-kinase [K07756; EC 2.7.4.21]
I312_102679 (91982726): GTPase KRas [K07827]
I312_103457 (91983502): GTPase KRas [K07827]
I312_105482 (91985527): Ras-related protein Rab-7A [K07897; EC 3.6.5.2]
I312_105961 (91986005): target of rapamycin complex subunit LST8 [K08266]
I312_100776 (91980824): serine/threonine-protein kinase ULK2 [K08269; EC 2.7.11.1]
I312_103543 (91983588): autophagy-related protein 11 [K08330]
I312_100935 (91980983): autophagy-related protein 13 [K08331]
I312_105373 (91985418): phosphoinositide-3-kinase, regulatory subunit 4 [K08333; EC 2.7.11.1]
I312_101952 (91982000): beclin [K08334]
I312_104478 (91984523): ubiquitin-like protein ATG12 [K08336]
I312_106175 (91986218): ubiquitin-like modifier-activating enzyme ATG7 [K08337]
I312_105871 (91985915): autophagy-related protein 5 [K08339]
I312_100897 (91980945): GABA(A) receptor-associated protein [K08341]
I312_105390 (91985435): cysteine protease ATG4 [K08342; EC 3.4.22.-]
I312_105507 (91985552): ubiquitin-like-conjugating enzyme ATG3 [K08343]
I312_104975 (91985020): vesicle transport through interaction with t-SNAREs 1 [K08493]
I312_105446 (91985491): synaptobrevin homolog YKT6 [K08516]
I312_102942 (91982988): vacuolar protein sorting-associated protein 45 [K12479]
I312_104137 (91984182): carbon catabolite-derepressing protein kinase [K12761; EC 2.7.11.1]
I312_102322 (91982370): serine/threonine-protein kinase RIM15 [K12767; EC 2.7.11.36]
I312_103618 (91983663): solute carrier family 36 (proton-coupled amino acid transporter) [K14209]
I312_106298 (91986341): alpha-soluble NSF attachment protein [K15296]
I312_106032 (91986076): eukaryotic translation initiation factor 2-alpha kinase 4 [K16196; EC 2.7.11.1]
I312_103154 (91983199): actin-related protein 2 [K17260]
I312_102721 (91982768): immunoglobulin-binding protein 1 [K17606]
I312_103395 (91983440): type 2A phosphatase activator TIP41 [K17607]
I312_101779 (91981827): lipase ATG15 [K17900; EC 3.1.1.3]
I312_102997 (91983043): autophagy-related protein 2 [K17906]
I312_103563 (91983608): autophagy-related protein 9 [K17907]
I312_104450 (91984495): autophagy-related protein 18 [K17908]
I312_101335 (91981383): myotubularin-related protein 6/7/8 [K18083; EC 3.1.3.64, 3.1.3.95]
I312_103522 (91983567): actin-related protein 3 [K18584]
I312_106597 (91986640): serine/threonine protein kinase SCH9 [K19800; EC 2.7.11.1]
I312_102587 (91982634): vacuolar protein sorting-associated protein 3 [K20177]
I312_104014 (91984059): vacuolar protein sorting-associated protein 8 [K20178]
I312_106528 (91986571): vacuolar protein sorting-associated protein 11 [K20179]
I312_103001 (91983047): vacuolar protein sorting-associated protein 16 [K20180]
I312_101787 (91981835): vacuolar protein sorting-associated protein 18 [K20181]
I312_104351 (91984396): vacuolar protein sorting-associated protein 33A [K20182]
I312_105589 (91985634): Vam6/Vps39-like protein vacuolar protein sorting-associated protein 39 [K20183]
I312_103255 (91983300): vacuolar protein sorting-associated protein 41 [K20184]
I312_100565 (91980613): vacuolar fusion protein MON1 [K20195]
I312_106293 (91986336): autophagy-related protein 27 [K21141]
I312_102776 (91982822): SNF1-activating kinase 1 [K21157; EC 2.7.11.1]
